Glycoside Hydrolase family GH43_28

CAZy family.
Activities in Family: : α-1,2-L-arabinofuranosidase (EC 3.2.1.-); α-1,3-L-arabinofuranosidase (EC 3.2.1.-); α-1,4-L-arabinofuranosidase (EC 3.2.1.-); Exo-1,4-β-xylosidase (EC 3.2.1.-); Exo-α-1,5-D-arabinofuranosidase (EC 3.2.1.-); Exo-α-1,5-L-arabinofuranosidase (EC 3.2.1.-); Exo-β-1,3-galactanase (EC 3.2.1.145); β-D-galactofuranosidase (EC 3.2.1.146); Xylan β-1,4-xylosidase (EC 3.2.1.37); α-L-arabinofuranosidase (EC 3.2.1.55); β-1,3-xylosidase (EC 3.2.1.72); Endo-β-1,4-xylanase (EC 3.2.1.8); [inverting] endo-α-1,5-L-arabinanase (EC 3.2.1.99);
Activities in Sub Family: No known activity in this subfamily.
Mechanism: Inverting e
Clan: GH-F
3D Structure Status: 5-fold β-propeller
Catalytic Nucleophile/Base: Asp
Catalytic Proton Donor: Glu
Note: Many members have been assigned to subfamilies as described by Mewis et al. (2016) Appl. Environm. Microbiol. 82:1686-1692 (PMID: 26729713).